Neuroactive ligand-receptor interaction - Carassius auratus (goldfish) (part 2 of 3)
KEGG pathway caua04080
Organism: Carassius auratus (goldfish) (Eukaryotes > Animals > Fishes > Cypriniformes)
Genes are placed on KEGG's reference pathway by orthology. The organism may not use every step.

[Genes]
  113043133: glutamate receptor ionotropic, NMDA 2A-like [K05209]
  113043238: parathyroid hormone [K05261]
  113043269: uncharacterized protein LOC113043269 [K04145]
  113043376: hypocretin (orexin) neuropeptide [K05246]
  113043379: neuropeptide Y receptor type 1 [K04204]
  grm8b (113043387): metabotropic glutamate receptor 8 [K04610]
  chrm4b (113043718): muscarinic acetylcholine receptor M4 [K04132]
  113043875: parathyroid hormone [K05261]
  113043962: D(1B) dopamine receptor-like [K05840]
  113044183: melatonin receptor type 1A [K04285]
  apela (113044209): apelin receptor early endogenous ligand [K25355]
  npy1r (113044234): neuropeptide Y receptor type 1 [K04204]
  gria2a (113044236): glutamate receptor 2 [K05198]
  glrba (113044237): glycine receptor beta [K05196]
  chrna8 (113044248): neuronal acetylcholine receptor subunit alpha-7-like [K04809]
  chrnb3a (113044251): nicotinic acetylcholine receptor beta-3 [K04814]
  113044252: nicotinic acetylcholine receptor alpha-6 [K04808]
  chrnb5a (113044253): nicotinic acetylcholine receptor beta-2 [K04813]
  113044280: 5-hydroxytryptamine receptor 1 [K04153]
  cckbra (113044378): cholecystokinin receptor-like [K04194]
  npy2rl (113044497): neuropeptide Y receptor type 2 [K04205]
  grin2ab (113044534): glutamate receptor ionotropic, NMDA 2A-like [K05209]
  113044776: nicotinic acetylcholine receptor alpha-9 [K04810]
  113044983: thyroid hormone receptor alpha [K05547]
  113045012: leukotriene B4 receptor 1-like [K04297]
  lpar5a (113045319): lysophosphatidic acid receptor 6 [K04273]
  113045390: nicotinic acetylcholine receptor gamma [K04818]
  kiss1ra (113045532): KISS1 receptor [K08374]
  113045724: pituitary adenylate cyclase-activating polypeptide [K05262]
  113045767: pituitary adenylate cyclase-activating polypeptide [K05262]
  113045859: vasoactive intestinal peptide receptor 1 [K04589]
  agtr1a (113045909): type-1B angiotensin II receptor-like [K04166]
  ghsra (113045922): growth hormone secretagogue receptor [K04284]
  113045930: glutamate receptor ionotropic, NMDA 3B-like [K05214]
  113046082: neuromedin U receptor 1 [K05052]
  113046122: corticotropin releasing hormone receptor 2 [K04579]
  pth1r (113046124): parathyroid hormone/parathyroid hormone-related peptide receptor [K04585]
  113046400: melanocortin 4 receptor [K04202]
  ptger4c (113046406): prostaglandin E receptor 4 [K04261]
  113046455: histamine receptor H3 [K04151]
  113046667: glutamate receptor ionotropic, NMDA 2C-like [K05211]
  113046675: sphingosine 1-phosphate receptor 5 [K04295]
  sstr2b (113046782): somatostatin receptor 2 [K04218]
  crhr1 (113046788): corticotropin releasing hormone receptor 1 [K04578]
  113046794: growth hormone [K05438]
  113046803: melanin-concentrating hormone receptor 1 [K04320]
  grin2aa (113046978): glutamate receptor ionotropic, NMDA 2A-like [K05209]
  113047008: somatostatin receptor 3 [K04219]
  113047077: P2X purinoceptor 4-like [K05218]
  113047615: relaxin 3 [K22000]
  hcrt (113047639): hypocretin (orexin) neuropeptide [K05246]
  113047675: peptide YY [K05233]
  113047823: adrenergic receptor alpha-2C [K04140]
  113047874: metabotropic glutamate receptor 8 [K04610]
  113047899: muscarinic acetylcholine receptor M2-like [K04130]
  113048039: pro-melanin-concentrating hormone [K05229]
  113048113: corticotropin releasing hormone receptor 1 [K04578]
  113048155: arginine vasopressin receptor 2 [K04228]
  113048181: spexin [K25694]
  gh1 (113048197): growth hormone [K05438]
  113048293: arg8-vasotocin receptor-like [K04226]
  113048318: adrenomedullin-2 [K25343]
  113048428: islet amyloid polypeptide [K08039]
  113048467: glutamate receptor, ionotropic kainate 2 [K05202]
  113048591: prolactin [K05439]
  113048594: urocortin 2/3 [K05257]
  113048612: spexin [K25694]
  113048615: urocortin 2/3 [K05257]
  113048621: dopamine receptor D4 [K04147]
  113048659: metabotropic glutamate receptor 8 [K04610]
  113048724: oxytocin-neurophysin 1 [K05243]
  gria3a (113048807): glutamate receptor 3 [K05199]
  agtr2 (113048812): angiotensin II receptor type 2 [K04167]
  mtnr1c (113048834): melatonin receptor type 1A [K04285]
  113048848: G protein-coupled receptor 83 [K04210]
  113048878: somatostatin receptor 5 [K04221]
  tacr1a (113049046): substance-P receptor-like [K04222]
  113049168: P2X purinoceptor 5-like isoform X1 [K05219]
  113049170: transient receptor potential cation channel subfamily V member 1 [K05222]
  113049171: transient receptor potential cation channel subfamily V member 1 [K05222]
  npffr2a (113049213): neuropeptide FF receptor 2 [K08375]
  f2r (113049221): proteinase-activated receptor 1-like [K03914]
  f2rl2 (113049222): coagulation factor II (thrombin) receptor-like 2 [K04235]
  113049255: P2X purinoceptor 1-like isoform X1 [K05215]
  grin1b (113049314): glutamate receptor ionotropic, NMDA 1 isoform X1 [K05208]
  113049431: D(1) dopamine receptor-like [K05840]
  113049437: lysophosphatidic acid receptor 2 [K04291]
  113049463: calcitonin [K12332]
  113049538: prostaglandin E receptor 4 [K04261]
  113049549: relaxin family peptide receptor 2 [K04307]
  113049555: complement C3-like [K03990]
  113049595: muscarinic acetylcholine receptor M1-like [K04129]
  113049597: prostaglandin E receptor 4 [K04261]
  113049641: complement C3-like [K03990]
  113049716: complement component 5 [K03994]
  113049728: adenosine receptor A2b-like [K04267]
  113049778: complement C3-like isoform X1 [K03990]
  drd2b (113049788): D(2)-like dopamine receptor [K04145]
  113049880: complement C3-like [K03990]
  113049953: C5a anaphylatoxin chemotactic receptor 1 [K04010]
  113049957: complement C3-like [K03990]
  113049982: neuropeptide FF receptor 1 [K04240]
  galr2b (113049995): galanin receptor 2 [K04231]
  113049997: neuropeptide FF receptor 1 [K04240]
  113050026: neuropeptide FF receptor 2 [K08375]
  113050034: D(1) dopamine receptor-like [K05840]
  113050144: adenosine receptor A1 [K04265]
  113050145: adenosine receptor A1 [K04265]
  cysltr3 (113050214): cysteinyl leukotriene receptor 2-like [K04322]
  113050306: metabotropic glutamate receptor 4 [K04607]
  113050311: isotocin receptor-like [K04229]
  113050405: translocator protein-like [K05770]
  113050409: ghrelin [K05254]
  113050450: isotocin receptor-like [K04229]
  113050454: metabotropic glutamate receptor 2 [K04605]
  113050476: arginine vasopressin receptor 2 [K04228]
  ghrhrb (113050520): vasoactive intestinal peptide receptor 1 [K04589]
  adcyap1r1b (113050521): pituitary adenylate cyclase-activating polypeptide type I receptor [K04587]
  113050526: gamma-aminobutyric acid receptor subunit beta [K05181]
  gabra5 (113050527): gamma-aminobutyric acid receptor subunit alpha [K05175]
  gabrg3 (113050528): gamma-aminobutyric acid receptor subunit gamma [K05186]
  113050544: prostaglandin E2 receptor EP3 subtype-like [K04260]
  113050568: leptin receptor [K05062]
  113050572: insulin-like 5 [K22001]
  113050818: calcitonin receptor-like [K04577]
  chrna1 (113050836): nicotinic acetylcholine receptor alpha-1 [K04803]
  ptger1b (113050847): prostaglandin E2 receptor EP1 subtype-like [K04258]
  113050852: 5-hydroxytryptamine receptor 2A-like [K04157]
  113050890: prostaglandin E2 receptor EP1 subtype-like [K04258]
  113051057: endothelin-2 [K16367]
  113051150: urocortin [K23142]
  113051154: neuromedin B receptor [K04168]
  113051395: membrane progestin receptor epsilon [K26170]
  113051452: muscarinic acetylcholine receptor M4 [K04132]
  113051457: LOW QUALITY PROTEIN: prothrombin-like [K01313; EC 3.4.21.5]
  113051469: relaxin family peptide receptor 3 [K08397]
  113051486: galanin receptor 1 [K04230]
  113051602: cholecystokinin receptor type A-like [K04194]
  113051672: 5-hydroxytryptamine receptor 5A-like [K04161]
  113051715: pituitary adenylate cyclase-activating polypeptide [K05262]
  113051800: neuronal acetylcholine receptor subunit alpha-7-like isoform X1 [K04809]
  adma (113051856): adrenomedullin [K12333]
  113051921: sphingosine 1-phosphate receptor 5 [K04295]
  113052002: glutamate receptor ionotropic, NMDA 2C-like [K05211]
  113052028: calcitonin [K12332]
  113052062: neurosecretory protein VGF [K25695]
  113052068: P2Y purinoceptor 4 [K04271]
  113052143: 5-hydroxytryptamine receptor 2C-like [K04157]
  chrnb1l (113052171): nicotinic acetylcholine receptor beta-1 [K04812]
  chrnb1 (113052172): nicotinic acetylcholine receptor beta-1 [K04812]
  113052235: somatostatin [K05237]
  113052277: somatostatin receptor 1 [K04217]
  113052359: relaxin family peptide receptor 3 [K08397]
  113052435: lysophosphatidic acid receptor 6 [K04273]
  113052480: leukotriene B4 receptor 1 [K04296]
  113052489: follitropin subunit beta [K05250]
  113052500: histamine receptor H3 [K04151]
  113052504: parathyroid hormone [K05261]
  113052506: relaxin family peptide receptor 3 [K08397]
  113052538: glycoprotein hormone alpha-2 [K25483]
  113052553: neuromedin B [K05223]
  113052624: arginine vasopressin [K05242]
  113052641: prostaglandin E receptor 4 [K04261]
  113052646: arginine vasopressin [K05242]
  113052705: alpha-1A adrenergic receptor-like [K04135]
  113052787: prostaglandin E receptor 4 [K04261]
  113052834: thyrotropin-releasing hormone receptor-like [K04282]
  113052836: thyrotropin-releasing hormone receptor-like [K04282]
  ednrbb (113052907): endothelin receptor type B-like [K04198]
  113052931: glucagon [K05259]
  nms (113052987): neuromedin S [K25690]
  113053090: P2Y purinoceptor 8 [K08386]
  113053212: parathyroid hormone receptor 2 [K04586]
  113053257: glucagon receptor [K04583]
  113053260: 5-hydroxytryptamine receptor 2A-like [K04157]
  113053288: gamma-aminobutyric acid type B receptor-like [K04617]
  lypd6b (113053328): Ly-6/uPAR domain-containing protein 6B [K25368]
  113053329: Ly-6/uPAR domain-containing protein 6 [K25367]
  113053427: secretin receptor [K04588]
  113053476: 5-hydroxytryptamine receptor 1 [K04153]
  113053646: cholecystokinin receptor-like [K04194]
  gcgra (113053690): glucagon receptor [K04583]
  113053700: calcitonin receptor-like [K04577]
  113053912: trace amine associated receptor [K05051]
  113053914: trace amine associated receptor [K05051]
  113053915: trace amine associated receptor [K05051]
  113053918: trace amine associated receptor [K05051]
  113053920: trace amine associated receptor [K05051]
  113053921: trace amine associated receptor [K05051]
  113053923: trace amine associated receptor [K05051]
  113053924: trace amine associated receptor [K05051]
  113053925: trace amine associated receptor [K05051]
  113053926: trace amine associated receptor [K05051]
  113053945: neuropeptide FF receptor 1 [K04240]
  grin3a (113054026): glutamate receptor ionotropic, NMDA 3A-like [K05213]
  113054030: lysophosphatidic acid receptor 1-A-like [K04289]
  113054100: apelin receptor [K04174]
  hrh2b (113054190): histamine H2 receptor-like [K04150]
  113054220: neurosecretory protein VGF [K25695]
  113054268: alpha-1A adrenergic receptor-like [K04135]
  113054273: 5-hydroxytryptamine receptor 7-like [K04163]
  113054438: relaxin family peptide receptor 2 [K04307]
  gabrr3a (113054472): gamma-aminobutyric acid receptor subunit rho [K05190]
  113054532: trace amine associated receptor [K05051]
  113054533: trace amine associated receptor [K05051]
  113054534: trace amine associated receptor [K05051]
  npffr1l1 (113054542): neuropeptide FF receptor 1 [K04240]
  113054547: prolactin releasing hormone receptor [K04314]
  113054574: neuropeptide Y receptor type 1 [K04204]
  113054586: adrenergic receptor alpha-2B [K04139]
  113054608: neuropeptide FF receptor 1 [K04240]
  113054641: substance-P receptor-like isoform X1 [K04222]
  113054679: substance-P receptor-like isoform X1 [K04222]
  113054752: C5a anaphylatoxin chemotactic receptor 1 [K04010]
  113054794: neuropeptide FF receptor 1 [K04240]
  113054829: trace amine associated receptor [K05051]
  113054834: trace amine associated receptor [K05051]
  113054838: trace amine associated receptor [K05051]
  113054839: trace amine associated receptor [K05051]
  113054844: trace amine associated receptor [K05051]
  113054846: trace amine associated receptor [K05051]
  113054848: trace amine associated receptor [K05051]
  113054849: trace amine associated receptor [K05051]
  113054851: trace amine associated receptor [K05051]
  113054855: trace amine associated receptor [K05051]
  113054857: trace amine associated receptor [K05051]
  113054858: trace amine associated receptor [K05051]
  adrb3b (113054859): beta-2 adrenergic receptor-like [K04143]
  113054873: C5a anaphylatoxin chemotactic receptor 1 [K04010]
  113054875: C5a anaphylatoxin chemotactic receptor 1 [K04010]
  113054876: C5a anaphylatoxin chemotactic receptor 1 [K04010]
  113054877: C5a anaphylatoxin chemotactic receptor 1 [K04010]
  113054879: C5a anaphylatoxin chemotactic receptor 1 [K04010]
  113054880: C5a anaphylatoxin chemotactic receptor 1 [K04010]
  113054881: C5a anaphylatoxin chemotactic receptor 1 [K04010]
  hrh1 (113054925): histamine H1 receptor [K04149]
  ghrh (113054980): growth hormone-releasing hormone [K05260]
  113055056: adenosine receptor A1 [K04265]
  chrna4b (113055168): nicotinic acetylcholine receptor alpha-4 [K04806]
  113055247: opioid growth factor receptor [K27951]
  113055354: metabotropic glutamate receptor 2 [K04605]
  113055392: vasoactive intestinal peptide [K05264]
  113055628: glutamate receptor ionotropic, NMDA 3A-like [K05214]
  ptgfr (113055637): prostaglandin F2-alpha receptor [K04262]
  113055673: neuropeptide FF-amide peptide [K05247]
  113055691: trypsin-like [K01312; EC 3.4.21.4]
  113055701: opioid growth factor receptor [K27951]
  113055702: gastrin-releasing peptide receptor-like [K04169]
  113055832: pyroglutamylated RFamide peptide receptor [K08378]
  113055833: neuropeptide FF receptor 1 [K04240]
  113056082: thyroid hormone receptor alpha [K05547]
  fshr (113056124): follicle stimulating hormone receptor [K04247]
  113056377: urocortin 2/3 [K05257]
  ghrhr2 (113056381): vasoactive intestinal peptide receptor 1 [K04589]
  113056457: somatostatin receptor 2 [K04218]
  sstr2a (113056458): somatostatin receptor 2 [K04218]
  113056483: galanin receptor 2 [K04231]
  113056485: galanin receptor 2 [K04231]
  113056520: muscarinic acetylcholine receptor M3-like [K04131]
  113056526: prolactin [K05439]
  htr7 (113056545): 5-hydroxytryptamine receptor 7-like [K04163]
  113056552: parathyroid hormone receptor 1 [K04585]
  113056556: D(5)-like dopamine receptor [K05840]
  113056844: opioid growth factor receptor [K27951]
  113057014: angiotensinogen [K09821]
  113057015: mu-type opioid receptor [K04215]
  113057038: urocortin 2/3 [K05257]
  gabrb1 (113057081): gamma-aminobutyric acid receptor subunit beta [K05181]
  gabrg1 (113057083): gamma-aminobutyric acid receptor subunit gamma [K05186]
  gabra2a (113057085): gamma-aminobutyric acid receptor subunit alpha [K05175]
  113057140: neuromedin-K receptor-like [K04223]
  113057232: somatostatin receptor 5 [K04221]
  hcrtr2 (113057365): orexin receptor type 2 [K04239]
  113057440: thyrotropin-releasing hormone receptor-like [K04282]
  113057444: trace amine associated receptor [K05051]
  113057506: vasoactive intestinal peptide [K05264]
  gphb5 (113057514): glycoprotein hormone beta-5 [K25484]
  lhb (113057550): lutropin subunit beta [K08521]
  113057564: trace amine associated receptor [K05051]
  113057565: trace amine associated receptor [K05051]
  113057585: relaxin family peptide receptor 1 [K04306]
  113057697: beta-2 adrenergic receptor-like [K04142]
  iapp (113057701): islet amyloid polypeptide [K08039]
  113057703: gamma-aminobutyric acid receptor subunit pi [K05189]
  113057734: glutamate receptor 1 [K05197]
  113057741: gamma-aminobutyric acid receptor subunit pi [K05189]
  113057743: beta-2 adrenergic receptor-like [K04142]
  113057763: P2Y purinoceptor 4 [K04271]
  113057773: glycine receptor beta [K05196]
  113057818: melatonin receptor type 1A [K04285]
  113057822: glycine receptor alpha-1 [K05193]
  chrm1a (113057837): muscarinic acetylcholine receptor M3-like [K04129]
  113057841: D(1) dopamine receptor [K04144]
  113057847: glucocorticoid receptor [K05771]
  gabrb2a (113057855): gamma-aminobutyric acid receptor subunit beta [K05181]
  113057856: gamma-aminobutyric acid receptor subunit alpha [K05175]
  113057919: melatonin receptor type 1A [K04285]
  113057992: glycine receptor beta [K05196]
  113057994: adrenomedullin-2 [K25343]
  113057996: glutamate receptor 2 [K05198]
  113058002: glutamate receptor 1 [K05197]
  113058018: glutamate receptor 2 [K05198]
  apln (113058037): apelin [K05225]
  drd5a (113058075): D(1B) dopamine receptor-like [K05840]
  113058111: nicotinic acetylcholine receptor alpha-9 [K04810]
  mchr2b (113058129): melanin-concentrating hormone receptor 2 [K05054]
  113058179: P2Y purinoceptor 14 [K04299]
  113058232: P2Y purinoceptor 13 [K08388]
  113058429: D(2)-like dopamine receptor [K04145]
  113058435: glutamate receptor, ionotropic kainate 4 [K05204]
  113058460: sigma intracellular receptor 2 [K26171]
  113058548: gastric inhibitory polypeptide receptor [K04580]
  113058581: prostacyclin receptor [K04263]
  113058616: gamma-aminobutyric acid type B receptor [K04615]
  rxfp2b (113058639): relaxin receptor 2 isoform X1 [K04307]
  grik1b (113058690): glutamate receptor, ionotropic kainate 1 [K05201]
  113058725: melatonin receptor type 1B [K04286]
  113058737: prolactin releasing hormone receptor [K04314]
  113058768: LOW QUALITY PROTEIN: metabotropic glutamate receptor 5-like [K04604]
  113058970: P2Y purinoceptor 14 [K04299]
  113058971: P2Y purinoceptor 14 [K04299]
  113059030: gamma-aminobutyric acid type B receptor [K04615]
  113059034: somatostatin [K05237]
  113059035: somatostatin [K05237]
  113059090: trypsin-3-like [K01312; EC 3.4.21.4]
  113059093: trypsin-1-like [K01312; EC 3.4.21.4]
  avpr1ab (113059095): arg8-vasotocin receptor [K04226]
  113059191: delta-type opioid receptor [K04213]
  113059217: thyrotropin-releasing hormone receptor-like [K04282]
  113059263: membrane progestin receptor delta [K26169]
  113059291: tachykinin 1 [K05239]
  drd2l (113059411): D(2)-like dopamine receptor [K04145]
  gnrhr3 (113059424): gonadotropin-releasing hormone receptor [K04280]
  113059638: cholecystokinin [K05226]
  113059643: urotensin 2 receptor [K04241]
  113059644: neuropeptide Y [K05232]
  113059655: endothelin-2 [K16367]
  113059773: cannabinoid receptor 2 [K04278]
  113059782: cannabinoid receptor 2 [K04278]
  113059787: delta-type opioid receptor [K04213]
  113059934: glutamate receptor ionotropic, NMDA 2D-like [K05212]
  113059982: glutamate receptor, ionotropic kainate 5 [K05205]
  113060046: glutamate receptor, ionotropic kainate 3 [K05203]
  prlh2r (113060333): prolactin releasing hormone receptor [K04314]
  113060341: somatostatin receptor 1 [K04217]
  113060407: gamma-aminobutyric acid receptor subunit rho [K05190]
  113060636: proopiomelanocortin [K05228]
  113060645: tuberoinfundibular peptide of 39 residues [K23143]
  113060665: prepronociceptin [K25696]
  113060726: gamma-aminobutyric acid receptor subunit rho [K05190]
  113060730: prepronociceptin [K25696]
  113060757: prostaglandin E receptor 2 [K04259]
  113060774: prostaglandin E receptor 2 [K04259]
  chrna2 (113060838): neuronal acetylcholine receptor subunit alpha-2 isoform X1 [K04804]
  grm1b (113060871): metabotropic glutamate receptor 1-like isoform X1 [K04603]
  113060921: somatostatin receptor 1 [K04217]
  113061258: neurotensin [K05235]
  113061271: neuromedin B [K05223]
  113061304: growth hormone [K05438]
  113061492: thyrotropin-releasing hormone receptor-like [K04282]
  113061531: leptin [K05424]
  113061616: gonadotropin-releasing hormone receptor [K04280]
  113061738: C5a anaphylatoxin chemotactic receptor 1 [K04010]
  113061859: nicotinic acetylcholine receptor alpha-5 [K04807]
  chrnb4 (113061909): nicotinic acetylcholine receptor beta-4 [K04815]
  chrna3 (113061910): nicotinic acetylcholine receptor alpha-3 [K04805]
  113061981: neuropeptide Y [K05232]
  113061987: cholecystokinin [K05226]
  113061989: galanin receptor 1 [K04230]
  113062047: calcitonin receptor [K04576]
  gnrhr1 (113062069): gonadotropin-releasing hormone receptor [K04280]
  113062227: neuronal acetylcholine receptor subunit alpha-7-like [K04809]
  113062406: glutamate receptor, ionotropic kainate 5 [K05205]
  113062541: dopamine receptor D4 [K04147]
  113062581: endothelin-1 [K16366]
  113062591: arginine vasopressin receptor 2 [K04228]
  113062652: glutamate receptor, ionotropic kainate 5 [K05205]
  113062755: neuromedin U [K05249]
  113062765: gamma-aminobutyric acid receptor subunit rho [K05190]
  pmch (113062838): pro-MCH [K05229]
  p2ry1 (113062890): P2Y purinoceptor 1 [K04270]
  113062946: prepronociceptin [K25696]
  113062998: prostaglandin E receptor 2 [K04259]
  113063016: B2 bradykinin receptor-like [K03916]
  113063098: metabotropic glutamate receptor 1-like isoform X1 [K04603]
  113063121: muscarinic acetylcholine receptor M5-like [K04133]
  htr1e (113063472): 5-hydroxytryptamine receptor 1 [K04153]
  113063492: cannabinoid receptor 1 [K04277]
  113063644: adenosine receptor A2a-like [K04266]
  113063700: coagulation factor II (thrombin) receptor-like 2 [K04235]
  113063732: gonadotropin-releasing hormone [K05252]
  113063741: 5-hydroxytryptamine receptor 4-like [K04160]
  113063744: 5-hydroxytryptamine receptor 1 [K04153]
  113063758: proteinase-activated receptor 1-like [K03914]
  113063810: prolactin [K05439]
  gabrg2 (113063813): gamma-aminobutyric acid receptor subunit gamma [K05186]
  113063814: gamma-aminobutyric acid receptor subunit alpha [K05175]
  113063817: gamma-aminobutyric acid receptor subunit alpha [K05175]
  113063818: gamma-aminobutyric acid receptor subunit beta [K05181]
  gabra3 (113063860): gamma-aminobutyric acid receptor subunit alpha [K05175]
  113063861: gamma-aminobutyric acid receptor subunit theta [K05192]
  113063865: glucocorticoid receptor [K05771]
  113063877: D(1)-like dopamine receptor [K04144]
  113063909: 5-hydroxytryptamine receptor 2C-like [K04157]
  113063927: glutamate receptor ionotropic, NMDA 1-like isoform X1 [K05208]
  113063934: prolactin receptor [K05081]
  113063942: gastrin-releasing peptide [K05224]
  113063998: adrenergic receptor alpha-2C [K04140]
  113064055: alpha-1A adrenergic receptor-like [K04136]
  113064136: adenosine receptor A2b-like [K04266]
  113064206: relaxin family peptide receptor 3 [K08397]
  113064226: growth hormone receptor [K05080]
  gria4b (113064262): glutamate receptor 4 [K05200]
  113064298: lysophosphatidic acid receptor 6 [K04273]
  113064299: lysophosphatidic acid receptor 6 [K04273]
  113064300: cysteinyl leukotriene receptor 2-like [K04323]
  113064336: glutamate receptor 1 [K05197]
  113064371: coagulation factor II (thrombin) receptor-like 1 [K04234]
  113064372: coagulation factor II (thrombin) receptor-like 1 [K04234]
  113064373: proteinase-activated receptor 1-like isoform X1 [K03914]
  113064375: proteinase-activated receptor 1-like [K03914]
  113064376: proteinase-activated receptor 1-like [K03914]
  113064377: proteinase-activated receptor 1-like isoform X1 [K03914]
  s1pr3b (113064460): sphingosine 1-phosphate receptor 3 [K04290]
  113064561: leukotriene B4 receptor 1-like [K04297]
  grm8a (113064599): metabotropic glutamate receptor 8 [K04610]
  113064626: D(1) dopamine receptor-like [K05840]
  tbxa2r (113064653): thromboxane A2 receptor-like isoform X1 [K04264]
  113064668: histamine receptor H3 [K04151]
  113064726: glutamate receptor, ionotropic kainate 2 [K05202]
  113064757: preproneuropeptide B [K05267]
  113064761: glucagon [K05259]
  113064770: parathyroid hormone receptor 2 [K04586]
  113064847: sphingosine 1-phosphate receptor 1 [K04288]
  113064952: relaxin family peptide receptor 3 [K08397]
  113064956: lysophosphatidic acid receptor 3 [K04294]
  113064970: muscarinic acetylcholine receptor M2-like [K04130]
  113065008: sphingosine 1-phosphate receptor 3 [K04290]
  113065077: adrenergic receptor alpha-2A [K04138]
  113065154: metabotropic glutamate receptor 7 [K04609]
  113065173: neuromedin U receptor 1 [K05052]
  113065184: 5-hydroxytryptamine receptor 2B-like [K04157]
  113065197: kininogen-1-like [K03898]
  113065297: growth hormone releasing hormone receptor [K04584]
  113065324: spexin [K25694]
  113065332: tachykinin 3 [K05240]
  113065340: cortistatin [K05238]
  113065351: urotensin 2 [K05248]
  113065366: trypsin-like [K01312; EC 3.4.21.4]
  113065386: neuropeptides B/W receptor 2 [K08377]
  113065391: proenkephalin-B-like [K15840]
  113065513: P2Y purinoceptor 1 [K04270]
  113065528: arginine vasopressin receptor 2 [K04228]
  113065548: arginine vasopressin receptor 2 [K04228]
  113065639: 5-hydroxytryptamine receptor 6-like [K04162]
  113065659: 5-hydroxytryptamine receptor 6-like [K04162]
  113065690: lysophosphatidic acid receptor 6 [K04273]
  113065760: calcitonin receptor-like [K04577]
  113065771: growth hormone secretagogue receptor [K04284]
  113065787: neuromedin-K receptor-like [K04224]
  113065859: growth hormone secretagogue receptor [K04284]
  113065948: growth hormone secretagogue receptor [K04284]
  113065953: gamma-aminobutyric acid receptor subunit rho [K05190]
  113065960: dopamine receptor D3 [K04146]
  113065963: type-1 angiotensin II receptor A-like [K04166]
  113066148: vasoactive intestinal peptide receptor 2 [K04590]
  113066179: nicotinic acetylcholine receptor delta [K04816]
  crhb (113066202): corticotropin-releasing hormone [K05256]
  113066289: vasoactive intestinal peptide receptor 1 [K04589]
  113066441: galanin [K05244]
  113066602: relaxin family peptide receptor 3 [K08397]
  113066603: relaxin family peptide receptor 3 [K08397]
  113066624: arg8-vasotocin receptor-like [K04226]
  113066697: muscarinic acetylcholine receptor M4 [K04132]
  113066917: muscarinic acetylcholine receptor M2-like isoform X1 [K04130]
  113066985: metabotropic glutamate receptor 8 [K04610]
  113067153: calcitonin [K12332]
  113067483: glutamate receptor ionotropic, NMDA 2B-like [K05210]
  113067670: glucagon receptor [K04583]
  113067732: prostaglandin E2 receptor EP1 subtype-like [K04258]
  113067783: somatostatin receptor 5 [K04221]
  113067784: somatostatin receptor 5 [K04221]
  p2rx2 (113067937): P2X purinoceptor 2-like [K05216]
  113068131: histamine H1 receptor-like [K04149]
  113068153: endothelin-3 [K05227]
  npffl (113068168): neuropeptide FF-amide peptide [K05247]
  113068187: glucagon-like peptide 2 receptor [K04582]
  113068222: endothelin-2 [K16367]
  113068290: melanocortin 5 receptor [K04203]
  113068318: delta-type opioid receptor [K04213]
  113068354: thyroid hormone receptor beta [K08362]
  ogfr (113068634): opioid growth factor receptor [K27951]
  113068817: gamma-aminobutyric acid receptor subunit alpha [K05175]
  avpr2aa (113068939): arginine vasopressin receptor 2 [K04228]
  npffr1l2 (113068965): neuropeptide FF receptor 1 [K04240]
  113068990: proenkephalin-A-like [K18832]
  113069097: leukotriene B4 receptor 1 [K04296]
  113069105: leukotriene B4 receptor 1 [K04296]
  113069108: arginine vasopressin receptor 2 [K04228]
  113069331: nicotinic acetylcholine receptor epsilon [K04817]
  113069335: 5-hydroxytryptamine receptor 5A-like [K04161]
  113069404: trypsin-3-like [K01312; EC 3.4.21.4]
  ptger2a (113069485): prostaglandin E receptor 2 [K04259]
  113069512: glutamate receptor ionotropic, NMDA 2C-like [K05211]
  113069563: P2X purinoceptor 3-like isoform X1 [K05217]
  113069608: endothelin-2 [K16367]
  113069618: neurotensin [K05235]
  113069722: growth hormone secretagogue receptor [K04284]
  113069979: substance-P receptor-like [K04222]
  113070014: neuropeptide Y [K05232]
  113070024: serine protease 56-like [K01312; EC 3.4.21.4]
  113070086: membrane-associated progesterone receptor component 1-like [K17278]
  113070163: urotensin 2 receptor [K04241]
  113070184: melanocortin 4 receptor [K04202]
  113070288: neuromedin-K receptor-like [K04224]
  113070431: neuromedin B [K05223]
  113070507: P2Y purinoceptor 1 [K04270]
  tac3a (113070560): tachykinin 3 [K05240]
  113070721: prolactin releasing hormone receptor [K04314]
  113070723: beta-4C adrenergic receptor-like isoform X1 [K04143]
  adra2b (113070758): adrenergic receptor alpha-2B [K04139]
  aplnra (113070765): apelin receptor [K04174]
  113070929: lutropin-choriogonadotropic hormone receptor-like [K04248]
  113071118: trypsin-3-like [K01312; EC 3.4.21.4]
  113071130: lysophosphatidic acid receptor 6 [K04273]
  113071141: urocortin [K23142]
  113071176: adenosine receptor A1 [K04265]
  113071177: adenosine receptor A1 [K04265]
  113071178: adenosine receptor A1 [K04265]
  113071342: muscarinic acetylcholine receptor M2-like [K04130]
  113071346: relaxin family peptide receptor 1 [K04306]
  htr7c (113071398): 5-hydroxytryptamine receptor 7-like [K04163]
  113071557: adrenergic receptor alpha-2B [K04139]
  113071626: metabotropic glutamate receptor 5-like [K04604]
  113071635: muscarinic acetylcholine receptor M5-like [K04133]
  113071669: melatonin receptor type 1B [K04286]
  113071671: glutamate receptor, ionotropic kainate 1 [K05201]
  113071826: LOW QUALITY PROTEIN: B2 bradykinin receptor-like [K03916]
  113072078: melanocortin 3 receptor [K04201]
  113072086: P2X purinoceptor 2-like [K05216]
  s1pr5b (113072333): sphingosine 1-phosphate receptor 5 [K04295]
  113072369: neuromedin U receptor 1 [K05052]
  113072377: galanin [K05244]
  113072475: glutamate receptor delta-1 subunit [K05206]
  113072488: gastric inhibitory polypeptide receptor [K04580]
  113072797: sphingosine 1-phosphate receptor 2 [K04292]
  113072966: C5a anaphylatoxin chemotactic receptor 1 [K04010]
  113072967: C5a anaphylatoxin chemotactic receptor 1 [K04010]
  113072968: C5a anaphylatoxin chemotactic receptor 1 [K04010]
  113072969: C5a anaphylatoxin chemotactic receptor 1 [K04010]
  113072970: C5a anaphylatoxin chemotactic receptor 1 [K04010]
  113072971: C5a anaphylatoxin chemotactic receptor 1 [K04010]
  113072979: C5a anaphylatoxin chemotactic receptor 1 [K04010]
  113072981: C5a anaphylatoxin chemotactic receptor 1 [K04010]
  113072982: C5a anaphylatoxin chemotactic receptor 1 [K04010]
  113072983: C5a anaphylatoxin chemotactic receptor 1 [K04010]
  113072984: C5a anaphylatoxin chemotactic receptor 1 [K04010]
  113073038: melatonin receptor type 1B [K04286]
  113073058: metabotropic glutamate receptor 3 [K04606]
  113073474: neuropeptide Y receptor type 1 [K04204]
  113073590: leukotriene B4 receptor 1 [K04296]
  113073629: plasminogen-like [K01315; EC 3.4.21.7]
  113073770: glutamate receptor ionotropic, NMDA 2C-like [K05211]
  113073836: serine/arginine repetitive matrix protein 2-like [K05212]
  113073851: metabotropic glutamate receptor 6 [K04608]
  113074027: glutamate receptor ionotropic, NMDA 2D-like [K05212]
  113074127: 5-hydroxytryptamine receptor 4-like [K04160]
  113074156: metabotropic glutamate receptor 6 [K04608]
  113074175: pituitary adenylate cyclase-activating polypeptide type I receptor [K04587]
  penkb (113074268): proenkephalin-A-A-like [K18832]
  113074296: glutamate receptor ionotropic, NMDA 1-like isoform X1 [K05208]
  113074319: gamma-aminobutyric acid receptor subunit pi [K05189]
  113074349: urotensin 2 receptor [K04241]
  113074350: galanin [K05244]
  113074358: lysophosphatidic acid receptor 2 [K04291]
  113074427: P2Y purinoceptor 14 [K04299]
  113074429: P2Y purinoceptor 14 [K04299]
  113074447: prolactin [K05439]
  113074546: C5a anaphylatoxin chemotactic receptor 1 [K04010]
  113074556: trace amine associated receptor [K05051]
  113074557: trace amine associated receptor [K05051]
  113074558: trace amine associated receptor [K05051]
  113074562: trace amine associated receptor [K05051]
  113074563: trace amine associated receptor [K05051]
  113074565: trace amine associated receptor [K05051]
  113074566: trace amine associated receptor [K05051]
  113074881: P2X purinoceptor 1-like isoform X1 [K05215]
  113074937: pyroglutamylated RFamide peptide receptor [K08378]
  113074962: gamma-aminobutyric acid receptor subunit alpha [K05175]
  113074963: gamma-aminobutyric acid receptor subunit alpha [K05175]
  113074999: nicotinic acetylcholine receptor alpha-2 [K04804]
  113075020: melatonin receptor type 1B [K04286]
  113075086: somatostatin receptor 5 [K04221]
  113075219: prostaglandin E2 receptor EP1 subtype-like [K04258]
  113075228: glutamate receptor 4 [K05200]
  113075274: histamine receptor H3 [K04151]
  113075317: prostaglandin E2 receptor EP1 subtype-like [K04258]
  113075319: coagulation factor II (thrombin) receptor-like 1 [K04234]
  113075423: histamine receptor H3 [K04151]
  113075453: nicotinic acetylcholine receptor beta-2 [K04813]
  113075454: nicotinic acetylcholine receptor beta-3 [K04814]
  113075523: nicotinic acetylcholine receptor beta-2 [K04813]
  113075629: glutamate receptor, ionotropic kainate 1 [K05201]
  113075854: nicotinic acetylcholine receptor gamma [K04818]
  113075930: adrenergic receptor alpha-2C [K04140]
  113076077: parathyroid hormone receptor 2 [K04586]
  113076146: opioid growth factor receptor [K27951]
  113076151: prostaglandin E receptor 4 [K04261]
  113076240: P2X purinoceptor 3-like [K05217]
  113076277: relaxin family peptide receptor 2 [K04307]
  113076292: cholecystokinin [K05226]
  113076332: proopiomelanocortin [K05228]
  113076403: trypsin-1-like [K01312; EC 3.4.21.4]
  113076526: trypsin-2-like [K01312; EC 3.4.21.4]
